A KEGG organism pathway
Organism: Corynebacterium provencense (Prokaryotes > Bacteria > Actinomycetota > Corynebacterium)
Derived from the reference map by orthology, which does not show that the pathway is active here.

[Reactions]
Propanoyl-CoA <=> Propenoyl-CoA. Propanoyl-CoA + Oxygen <=> Propenoyl-CoA + Hydrogen peroxide (R12356, EC 1.3.3.6). Catalysed by acyl-CoA oxidase: carC_1 (Csp1_04900).
Propenoyl-CoA <=> 3-Hydroxypropionyl-CoA. 3-Hydroxypropionyl-CoA <=> Propenoyl-CoA + H2O (R03045, EC 4.2.1.17). Catalysed by enoyl-CoA hydratase: echA8 (Csp1_21340); 3-hydroxyacyl-CoA dehydrogenase / enoyl-CoA hydratase / 3-hydroxybutyryl-CoA epimerase: fadJ (Csp1_24550).
Propanoyl-CoA => (S)-Methylmalonyl-CoA. ATP + Propanoyl-CoA + HCO3- <=> ADP + Orthophosphate + (S)-Methylmalonyl-CoA (R01859, EC 6.4.1.3). Catalysed by propionyl-CoA carboxylase beta subunit: accD5_1 (Csp1_04220); acetyl-CoA/propionyl-CoA/long-chain acyl-CoA carboxylase, biotin carboxylase, biotin carboxyl carrier protein: accC_1 (Csp1_04210), accA1_1 (Csp1_07510), accC_2 (Csp1_21080); propionyl-CoA/long-chain acyl-CoA carboxylase carboxyl transferase subunit: accD5_2 (Csp1_07550).
Oxaloacetate + Propanoyl-CoA <=> 2-Methylcitrate. 2-Methylcitrate + CoA <=> Propanoyl-CoA + Oxaloacetate + H2O (R00931, EC 2.3.3.5). Catalysed by 2-methylcitrate synthase: prpC2 (Csp1_21790).
2-Methylcitrate => (Z)-But-2-ene-1,2,3-tricarboxylate. 2-Methylcitrate <=> (Z)-But-2-ene-1,2,3-tricarboxylate + H2O (R04424, EC 4.2.1.79). Catalysed by 2-methylcitrate dehydratase: Csp1_12110, prpD2 (Csp1_21770).
(2S,3R)-3-Hydroxybutane-1,2,3-tricarboxylate <=> Succinate. (2S,3R)-3-Hydroxybutane-1,2,3-tricarboxylate <=> Pyruvate + Succinate (R00409, EC 4.1.3.30). Catalysed by methylisocitrate lyase: bcpA (Csp1_21780).
Propanoyl phosphate <=> Propanoyl-CoA. Propanoyl-CoA + Orthophosphate <=> Propanoyl phosphate + CoA (R00921, EC 2.3.1.8). Catalysed by phosphate acetyltransferase: pta (Csp1_22910).
Enzyme N6-(dihydrolipoyl)lysine => Enzyme N6-(lipoyl)lysine. Enzyme N6-(dihydrolipoyl)lysine + NAD+ <=> Enzyme N6-(lipoyl)lysine + NADH + H+ (R07618, EC 1.8.1.4). Catalysed by dihydrolipoyl dehydrogenase: lpd (Csp1_04950), Csp1_18970.
Propanoate <=> Propanoyl phosphate. ATP + Propanoate <=> ADP + Propanoyl phosphate (R01353, EC 2.7.2.1). Catalysed by acetate kinase: ackA (Csp1_22900).
Propenoyl-CoA => Propanoyl-CoA. Propanoyl-CoA + NADP+ <=> Propenoyl-CoA + NADPH + H+ (R00919, EC 1.3.1.-). Catalysed by acrylyl-CoA reductase (NADPH): acuI (Csp1_01030).
beta-Alanine <=> 3-Oxopropanoate. beta-Alanine + 2-Oxoglutarate <=> 3-Oxopropanoate + L-Glutamate (R00908, EC 2.6.1.19). Catalysed by 4-aminobutyrate aminotransferase / (S)-3-amino-2-methylpropionate transaminase / 5-aminovalerate transaminase: gabT (Csp1_26230).
Acetyl-CoA => Malonyl-CoA. ATP + Acetyl-CoA + HCO3- <=> ADP + Orthophosphate + Malonyl-CoA (R00742, EC 6.4.1.2). Catalysed by acetyl-CoA carboxylase, biotin carboxylase subunit: accC_3 (Csp1_26500); acetyl-CoA carboxylase biotin carboxyl carrier protein: accB (Csp1_26510); acetyl-CoA/propionyl-CoA/long-chain acyl-CoA carboxylase, biotin carboxylase, biotin carboxyl carrier protein: accC_1, accA1_1, accC_2.

The pathway described above: Propanoate metabolism - Corynebacterium provencense
KEGG pathway cpre00640
Class: Metabolism > Carbohydrate metabolism

[Modules complete in this genome]
Methylcitrate cycle (M00982)
